Organism: Brevundimonas subvibrioides ATCC 15264, genome GCF_000144605.1 (Alphaproteobacteria); 1 of 5 orthologous groups of one pathway present.

- HptA, Hypoxanthine-guanine phosphoribosyltransferase (COG0634; EC 2.4.2.8): BRESU_RS16465 (WP_013270705.1, 182 aa)
Not found in this genome: DeoD (COG0813), XapA (COG0005), Apt (COG0503), Hpt1 (COG2236)

Pathway or system: Purine salvage.
